Gluconeogenesis in Comamonas flocculans

Class: Carbohydrate biosynthesis. Proteins placed by automatic annotation (unreviewed entries).

Member: phosphoenolpyruvate carboxykinase (GTP) (EC 4.1.1.32). Genes: pckG (FOZ74_07085, A0A5B8RVK1)
  oxaloacetate + GTP = phosphoenolpyruvate + GDP + CO2 [RHEA:10388]
Member: pyruvate, water dikinase (EC 2.7.9.2). Genes: ppsA (FOZ74_14145, A0A5B8RZ26)
  pyruvate + ATP + H2O = phosphoenolpyruvate + AMP + phosphate + 2 H(+) [RHEA:11364]
Member: glucose-6-phosphate isomerase (EC 5.3.1.9). Genes: pgi (FOZ74_10275, A0A5B8RYT5)
  alpha-D-glucose 6-phosphate = beta-D-fructose 6-phosphate [RHEA:11816]
Member: triose-phosphate isomerase (EC 5.3.1.1). Genes: tpiA (FOZ74_02290, A0A5B8RQJ2)
  D-glyceraldehyde 3-phosphate = dihydroxyacetone phosphate [RHEA:18585]
